Organism: Marchantia polymorpha
Source: MapMan bin assignment (MapMan store resource 538)

Poly(A) polymerase activity (3):
mapoly0003s0033, mapoly0012s0102, mapoly0177s0019

Cleavage and Specificity Factor (CPSF) complex (11):
mapoly0007s0176, mapoly0021s0083, mapoly0023s0072, mapoly0024s0115, mapoly0029s0111, mapoly0032s0123, mapoly0035s0121, mapoly0056s0030, mapoly0058s0033, mapoly0069s0028, mapoly0094s0033

Cleavage Stimulatory Factor (CstF) complex (3):
mapoly0070s0034, mapoly0118s0024, mapoly0001s0525

Cleavage Factor I (CF-Im) complex (3):
mapoly0030s0108, mapoly0030s0134, mapoly0105s0028

Cleavage Factor II (CF-IIm) complex (2):
mapoly0016s0080, mapoly0131s0010

MapMan bin: RNA processing > RNA modification > mRNA polyadenylation
Identifier: 16.2.2
Parent bin: RNA processing > RNA modification
Child terms with annotated genes: RNA processing > RNA modification > mRNA polyadenylation > poly(A) RNA polymerase activity (3); RNA processing > RNA modification > mRNA polyadenylation > Cleavage and Polyadenylation Specificity Factor (CPSF) complex (11); RNA processing > RNA modification > mRNA polyadenylation > Cleavage Stimulatory Factor (CstF) complex (3); RNA processing > RNA modification > mRNA polyadenylation > Cleavage Factor I (CF-Im) complex (3); RNA processing > RNA modification > mRNA polyadenylation > Cleavage Factor II (CF-IIm) complex (2)
